Pathway: Dioxin degradation - Kutzneria albida
KEGG pathway kal00621
Organism: Kutzneria albida (Prokaryotes > Bacteria > Actinomycetota > Kutzneria)
Genes are placed on KEGG's reference pathway by orthology. The organism may not use every step.
Class: Metabolism > Xenobiotics biodegradation and metabolism

Reactions
* 2-Hydroxy-2,4-pentadienoate => 4-Hydroxy-2-oxopentanoate. 2-Hydroxy-2,4-pentadienoate + H2O <=> 4-Hydroxy-2-oxopentanoate (R02601, EC 4.2.1.80). Catalysed by 2-keto-4-pentenoate hydratase: KALB_5138.
* 4-Hydroxy-2-oxopentanoate => Pyruvate + Acetaldehyde. Acetaldehyde + Pyruvate <=> 4-Hydroxy-2-oxopentanoate (R00750, EC 4.1.3.39). Catalysed by 4-hydroxy 2-oxovalerate aldolase: KALB_5136, KALB_2506.
* Acetaldehyde => Acetyl-CoA. Acetaldehyde + CoA + NAD+ <=> Acetyl-CoA + NADH + H+ (R00228, EC 1.2.1.10). Catalysed by acetaldehyde dehydrogenase: KALB_5137.
* 2-Hydroxymuconate <=> gamma-Oxalocrotonate (R03966, EC 5.3.2.6). Catalysed by 4-oxalocrotonate tautomerase: KALB_4766, KALB_2511.
